IMP biosynthesis via de novo pathway in Emberiza fucata

Class: Purine metabolism. Proteins placed by automatic annotation (unreviewed entries).

Sub-pathway: 5-amino-1-(5-phospho-D-ribosyl)imidazole from N(2)-formyl-N(1)-(5-phospho-D-ribosyl)glycinamide
Step 2 of 2: phosphoribosylformylglycinamidine cyclo-ligase (EC 6.3.3.1); phosphoribosylamine--glycine ligase (EC 6.3.4.13); phosphoribosylglycinamide formyltransferase 1 (EC 2.1.2.2). Genes: Gart (EMBFUC_R08129, A0A7K4VL37)
  2-formamido-N(1)-(5-O-phospho-beta-D-ribosyl)acetamidine + ATP = 5-amino-1-(5-phospho-beta-D-ribosyl)imidazole + ADP + phosphate + H(+) [RHEA:23032]
  5-phospho-beta-D-ribosylamine + glycine + ATP = N(1)-(5-phospho-beta-D-ribosyl)glycinamide + ADP + phosphate + H(+) [RHEA:17453]
  N(1)-(5-phospho-beta-D-ribosyl)glycinamide + (6R)-10-formyltetrahydrofolate = N(2)-formyl-N(1)-(5-phospho-beta-D-ribosyl)glycinamide + (6S)-5,6,7,8-tetrahydrofolate + H(+) [RHEA:15053]

Sub-pathway: 5-amino-1-(5-phospho-D-ribosyl)imidazole-4-carboxamide from 5-amino-1-(5-phospho-D-ribosyl)imidazole-4-carboxylate
Step 2 of 2: adenylosuccinate lyase (EC 4.3.2.2). Genes: Adsl (EMBFUC_R08529, A0A7K4V072)
  N(6)-(1,2-dicarboxyethyl)-AMP = fumarate + AMP [RHEA:16853]
  (2S)-2-[5-amino-1-(5-phospho-beta-D-ribosyl)imidazole-4-carboxamido]succinate = 5-amino-1-(5-phospho-beta-D-ribosyl)imidazole-4-carboxamide + fumarate [RHEA:23920]

Sub-pathway: IMP from 5-formamido-1-(5-phospho-D-ribosyl)imidazole-4-carboxamide
Step 1 of 1: IMP cyclohydrolase (EC 3.5.4.10); phosphoribosylaminoimidazolecarboxamide formyltransferase (EC 2.1.2.3). Genes: Atic (EMBFUC_R07751, A0A7K4V9W6)
  IMP + H2O = 5-formamido-1-(5-phospho-D-ribosyl)imidazole-4-carboxamide [RHEA:18445]
  (6R)-10-formyltetrahydrofolate + 5-amino-1-(5-phospho-beta-D-ribosyl)imidazole-4-carboxamide = 5-formamido-1-(5-phospho-D-ribosyl)imidazole-4-carboxamide + (6S)-5,6,7,8-tetrahydrofolate [RHEA:22192]
  10-formyldihydrofolate + 5-amino-1-(5-phospho-beta-D-ribosyl)imidazole-4-carboxamide = 5-formamido-1-(5-phospho-D-ribosyl)imidazole-4-carboxamide + 7,8-dihydrofolate [RHEA:59144]

Not placed at a step:
Other members. Genes: Airc (EMBFUC_R01603, A0A7K4UY04)
